Organism: Gallus gallus

Inferred computationally, by protein orthology, from the curated human pathway; names of forms and residue numbers follow that pathway's proteins.

Steps (the source gives no order):

Reaction 1: FLIP(L) and procaspase-8 form heterodimer
Reaction: Homologues of CFLAR(1-376) [cytosol] + DISC:procaspase-8 [plasma membrane] -> DISC:procaspase-8:FLIP(L) [plasma membrane]
Where:
  Homologues of CFLAR(1-376) = any of CASP8(1-376), CASP18(1-376)
  DISC:procaspase-8 = complex of DISC, CASP8(1-479)
  DISC = any of FASL:FAS Receptor Trimer:FADD, TRADD:TRAF2:RIPK1:FADD, TNFSF10:TNFRSF10A,B:FADD
  FASL:FAS Receptor Trimer:FADD = complex of FASL:FAS Receptor Trimer, 2 FADD
  FASL:FAS Receptor Trimer = complex of 3 FASL:FAS Receptor monomer
  FASL:FAS Receptor monomer = complex of FAS, FASLG(1-281)
  TRADD:TRAF2:RIPK1:FADD = complex of 2 FADD, TRAF2:TRADD:RIPK1
  TRAF2:TRADD:RIPK1 = complex of 3 TRAF2(2-501), 3 TRADD, RIPK1 (RCJMB04_7c2)
  TNFSF10:TNFRSF10A,B:FADD = complex of 2 FADD, TNFSF10:TNFRSF10A,B Trimer
  TNFSF10:TNFRSF10A,B Trimer = complex of 3 TNFSF10:TNFRSF10A,B
  TNFSF10:TNFRSF10A,B = complex of TNFSF10, LOC378902(24-468)
  DISC:procaspase-8:FLIP(L) = complex of Homologues of CFLAR(1-480), DISC:procaspase-8
  Homologues of CFLAR(1-480) = any of CASP8(1-480), CASP18(1-480)
PMID: 11463813, 22675671, 15209560, 12110583, 26990987, 12861043, 21368763, 9880531, 28462525, 15972663, 21737330, 21235526, 19416807, 12215447, 20951169
Follows, from another pathway: FASL:FAS Receptor Trimer:FADD complex binds pro-Caspase-8; TRAIL:TRAIL Receptor Trimer:FADD complex binds procaspase-8

Reaction 2: FLIP(S) and procaspase-8 form heterodimer
Reaction: Homologues of FLIP(S) [cytosol] + DISC:procaspase-8 [plasma membrane] -> DISC:procaspase-8:FLIP(S) [plasma membrane]
Where:
  Homologues of FLIP(S) = any of CASP8(1-221), CASP18(1-221)
  DISC:procaspase-8:FLIP(S) = complex of Homologues of FLIP(S), DISC:procaspase-8
PMID: 11463813, 19343040, 9880531, 18190721, 21235526, 15886205
Follows, from another pathway: FASL:FAS Receptor Trimer:FADD complex binds pro-Caspase-8; TRAIL:TRAIL Receptor Trimer:FADD complex binds procaspase-8

Genes (10): CASP18, CASP8, FADD, FAS, FASLG, LOC378902, RCJMB04_7c2, TNFSF10, TRADD, TRAF2

Pathway: CASP8 activity is inhibited
Reactome R-GGA-5218900; GO: negative regulation of endopeptidase activity (GO:0010951)

Part of: Regulation of necroptotic cell death

PMID: 15814722, 9087414, 21737330, 11101870, 12181749, 10969767, 10521396, 23410748, 17591907, 9740801